RNA processing > organelle machinery > post-transcriptional gene expression regulation > plastidial mRNA processing factor (CRP1)
Pisum sativum, MapMan bin assignment (PLAZA 5.0)

Identifier: 16.11.5.2
Parent bin: RNA processing > organelle machinery > post-transcriptional gene expression regulation

Genes assigned to this bin (1):
- Psat5g159080
